Organism: Oryza punctata
Source: OpunctataCyc enzyme list, placed on PMN pathways by enzyme name (computationally predicted pathway/genome database)

Reactions in order:
1. H+ + H2O + 2'-deoxycytidine => 2'-deoxyuridine + ammonium (EC 3.5.4.5)
   enzyme: deoxycytidine deaminase, encoded by OPUNC01G28350
2. 2'-deoxyuridine + ATP => H+ + dUMP + ADP (EC 2.7.1.145, 2.7.1.21)
   no enzyme is linked to this step in the database
3. a 5,10-methylenetetrahydrofolate + dUMP => dTMP + a 7,8-dihydrofolate (EC 2.1.1.45)
   enzyme: thymidylate synthase, encoded by OPUNC11G11520, OPUNC12G09750
4. thymidine + ATP => H+ + dTMP + ADP (EC 2.7.1.145, 2.7.1.21)
   enzyme: thymidine kinase, encoded by OPUNC03G00920
5. 2'-deoxycytidine + a nucleoside triphosphate => dCMP + a nucleoside diphosphate + H+ (EC 2.7.1.74)
   enzyme: 2'-deoxycytidine kinase, encoded by OPUNC01G37700, OPUNC05G15450, OPUNC07G08640
   follows step 1
6. ATP + dCMP => ADP + dCDP (EC 2.7.4.25, 2.7.4.14, 2.7.4.13)
   no enzyme is linked to this step in the database
7. ATP + dCDP => ADP + dCTP (EC 2.7.4.6)
   no enzyme is linked to this step in the database
8. ATP + dTMP => ADP + dTDP (EC 2.7.4.12, 2.7.4.13, 2.7.4.9)
   enzyme: dTMP kinase, encoded by OPUNC05G03830, OPUNC01G13470, OPUNC07G22470
9. ATP + dTDP => ADP + dTTP (EC 2.7.4.6)
   no enzyme is linked to this step in the database

Genes (10): OPUNC01G28350, OPUNC11G11520, OPUNC12G09750, OPUNC03G00920, OPUNC01G37700, OPUNC05G15450, OPUNC07G08640, OPUNC05G03830, OPUNC01G13470, OPUNC07G22470

The pathway described above is: superpathway of pyrimidine deoxyribonucleoside salvage

Identifier: PWY-7200
Pathway class: Pyrimidine Nucleotide Salvage
Sub-pathways: pyrimidine deoxyribonucleosides salvage; pyrimidine deoxyribonucleotide phosphorylation
Evidence in the reference record: computational

Summary (from the reference record of this pathway):
General Background Deoxyribonucleotides are synthesised de novo at the diphosphate level through reduction of the 2’-hydroxyl group of the corresponding ribonucleotides (see pyrimidine deoxyribonucleotides de novo biosynthesis I). This reduction is mediated by the key enzyme ribonucleoside-diphosphate reductase. The de novo synthesis of ribonucleotides is very expensive, and organisms have adapted to salvage potential precursors from their environment. Since nucleotides can not be imported into the cell due to the negative charge of the phosphate groups, salvage is limited to free bases and nucleosides. Salvage is very important for many types of organisms and cells. It has been shown that in quiescent or terminally differentiated mammalian cells, resting in the G0 phase, ribonucleotide reductase is not produced due to a block during transcription and the cells rely on salvage for deoxyribonucleotides for DNA repair [PMID 3044582, 1696835]. Similarly, the salvage pathway is the sole provider of deoxyribonucleotides to be used in DNA repair or mitochondrial DNA replication in G1 cells. Studies with the plant Arabidopsis thaliana showed that uracil salvage is necessary for early development [PMID 19563437] and that uridine salvage plays a crucial role in photoassimilate allocation and partioning [PMID 21828290]. The deoxyribonucleosides enter through the cell membrane by facilitated diffusion via a low affinity, high capacity, non-concentrative nucleoside carrier protein with a wide specificity, possessed by almost all animal cells [PMID 3048401]. The next step in the salvage pathway is the phosphorylation of the nucleosides to monophosphates. Once phosphorylation occurs, the nucleotides are trapped intracellularly due to their negative charge. About This Pathway Deoxyribonucleoside kinases salvage deoxyribonucleosides by phosphorylating them at the 5' position. The key enzymes in the salvage of pyrimidine deoxyribonucleosides are thymidine kinase (EC 2.7.1.21), (which also phosphorylates deoxyuridine) and deoxycytidine kinase (EC 2.7.1.74). This salvage pathway is well characterized in bacteria [PMID 402352], mammals [PMID 7494863], and plants [PMID 22897443]. Mammalian cells contain both of these kinases. In humans deoxycytidine kinase is encoded by the DCK gene, while two isozymes, encoded by TK1 and TK2, catalyze thymidine kinase activity [PMID 6281270, 8380161]. Arabidopsis thaliana posseses two thymidine kinase genes (TK1a and TK1b), and a broad substrate range deoxynucleoside kinase encoded by a single DNK gene that can phosphorylate both 2'-deoxyuridine and 2'-deoxycytidine [PMID 22897443]. Most eubacteria also employ this salvage pathway. However, some organisms, including Escherichia coli and Salmonella enterica enterica serovar Typhi, lack the enzyme that phosphorylates deoxycytidine. The yeast Saccharomyces cerevisiae does not have any deoxyribonucleoside kinases, and thus does not possess this pathway. In addition to these two kinases, the pathway also shows how 2'-deoxycytidine can be salvaged for the synthesis of deoxythymidine nucleotides. This is enabled by deamination to 2'-deoxyuridine, followed by phosphorylation by thymidine kinase to form dUMP. The latter can be converted directly to dTMP by the action of thymidylate synthase (EC 2.1.1.45). Once formed, the monophosphates are phosphorylated further to form the triphosphates that are required for DNA synthesis. dTMP is phosphorylated to the diphosphate form by a specific dTMP kinase (EC 2.7.4.9), while dCMP is phosphorylated in eukaryotes by the bifunctional UMP/CMP kinase (EC 2.7.4.14) and in prokaryotes by a dedicated (d)CMP kinase (EC 2.7.4.25). Both diphosphates, dUDP and dCDP, are phosphorylated to the triphosphate forms by the broad-substrate range nucleoside-diphosphate kinase (EC 2.7.4.6).
